One subsystem of AGORA2 Clostridium disporicum 2789STDY5608827, a genome-scale metabolic model of Clostridium disporicum 2789STDY5608827, version 2.01: 16 reactions and 12 genes.

reaction | equation | compartment | EC | gene rule | PMID
L-aspartate oxidase | L-aspartate + H2O + O2 → Hydrogen peroxide + Ammonium + Oxaloacetate | cytosol | 1.4.3.16 | ARA36_RS16890 | -
L-aspartate oxidase | L-aspartate + Fumarate → H+ + Iminoaspartate + Succinate | cytosol | 1.4.3.16 | - | -
quinolinate synthase | Dihydroxyacetone phosphate + Iminoaspartate → 2 H2O + phosphate + quinolinate(2-) | cytosol | 4.1.99.- | ARA36_RS16885 | -
Nicotinate-Nucleotide Diphosphorylase (Carboxylating) | 2 H+ + 5-Phospho-alpha-D-ribose 1-diphosphate + quinolinate(2-) → CO2 + Nicotinate D-ribonucleotide + Diphosphate | cytosol | 2.4.2.19 | ARA36_RS16895 | -
Nicotinate-Nucleotide Adenylyltransferase | ATP + H+ + Nicotinate D-ribonucleotide → Deamino-NAD+ + Diphosphate | cytosol | 2.7.7.1, 2.7.7.18 | ARA36_RS14745 | -
NAD synthase (nh3) | ATP + Deamino-NAD+ + Ammonium → AMP + H+ + NAD+ + Diphosphate | cytosol | 6.3.1.5, 6.3.5.1 | ARA36_RS13395 | -
NAD Synthase (Glutamine-Hydrolysing) | ATP + Deamino-NAD+ + L-glutamine + H2O → AMP + L-glutamate + H+ + NAD+ + Diphosphate | cytosol | 6.3.5.1 | ARA36_RS13395 | -
Nicotinate-nucleotide dimethylbenzimidazole phosphoribosyltransferase | 5,6-Dimethylbenzimidazole + Nicotinate D-ribonucleotide → N1-(5-Phospho-alpha-D-ribosyl)-5,6-dimethylbenzimidazole + H+ + Nicotinate | cytosol | 2.4.2.21 | ARA36_RS14130 | -
NAPRTase | H+ + Nicotinate + 5-Phospho-alpha-D-ribose 1-diphosphate → Nicotinate D-ribonucleotide + Diphosphate | cytosol | 2.4.2.11 | ARA36_RS12820 | -
Nicotinate D-Ribonucleotide Phosphohydrolase | H2O + Nicotinate D-ribonucleotide → Nicotinate D-ribonucleoside + phosphate | cytosol | 3.1.3.-, 3.1.3.5 | ARA36_RS13220 | -
nucleotide phosphatase | H+ + Nicotinate + alpha-D-Ribose 1-phosphate ⇌ Nicotinate D-ribonucleoside + phosphate | cytosol | 2.4.2.1 | ARA36_RS00020 or ARA36_RS14605 | -
L-aspartate oxidase | L-aspartate + O2 → Hydrogen peroxide + H+ + Iminoaspartate | cytosol | 1.4.3.16 | ARA36_RS16890 | -
NAD Kinase | ATP + NAD+ → ADP + H+ + NADP+ | cytosol | 2.7.1.23 | ARA36_RS02465 | -
NAD kinase (dTTP) | dTTP + NAD+ → dTDP + H+ + NADP+ | cytosol | 2.7.1.23 | ARA36_RS02465 | -
Purine-Nucleoside Phosphorylase | phosphate + N-Ribosylnicotinamide ⇌ H+ + Nicotinamide + alpha-D-Ribose 1-phosphate | cytosol | 2.4.2.-, 2.4.2.1 | ARA36_RS14605 or ARA36_RS00020 | -
nicotinamidase | H2O + Nicotinamide → Nicotinate + Ammonium | cytosol | 3.5.1.19 | ARA36_RS04075 | -

Genes: ARA36_RS16890, ARA36_RS02465, ARA36_RS13395, ARA36_RS12820, ARA36_RS04075, ARA36_RS14745, ARA36_RS14130, ARA36_RS16895, ARA36_RS00020, ARA36_RS14605, ARA36_RS13220, ARA36_RS16885

Subsystem: NAD metabolism